Organism: Populus alba x Populus glandulosa

Receptors in cell-cell communication lists:
1. Pag.B03G000687.1.v3.1: listed by PlantPhoneDB; from orthologs
2. Pag.B03G000687.3.v3.1: listed by PlantPhoneDB; from orthologs
3. Pag.B03G000687.4.v3.1: listed by PlantPhoneDB; from orthologs
4. Pag.B03G000687.5.v3.1: listed by PlantPhoneDB; from orthologs

Ligand: Pag.A04G001641.1.v3.1